# Terpenoid backbone biosynthesis - Sander vitreus (walleye)
KEGG pathway svit00900
Organism: Sander vitreus (walleye) (Eukaryotes > Animals > Fishes > other Teleostei)
The steps and any description are KEGG's general ones. This genome's genes are matched to them by orthology.
Only part of this genome's gene assignments is listed here.
Class: Metabolism > Metabolism of terpenoids and polyketides

Terpenoids, also known as isoprenoids, are a large class of natural products consisting of isoprene (C5) units. There are two biosynthetic pathways, the mevalonate pathway and the non-mevalonate pathway or the MEP/DOXP pathway, for the terpenoid building blocks: isopentenyl diphosphate (IPP) and dimethylallyl diphosphate (DMAPP). The action of prenyltransferases then generates higher-order building blocks: geranyl diphosphate (GPP), farsenyl diphosphate (FPP), and geranylgeranyl diphosphate (GGPP), which are the precursors of monoterpenoids (C10), sesquiterpenoids (C15), and diterpenoids (C20), respectively. Condensation of these building blocks gives rise to the precursors of sterols (C30) and carotenoids (C40). The MEP/DOXP pathway is absent in higher animals and fungi, but in green plants the MEP/DOXP and mevalonate pathways co-exist in separate cellular compartments. The MEP/DOXP pathway, operating in the plastids, is responsible for the formation of essential oil monoterpenes and linalyl acetate, some sesquiterpenes, diterpenes, and carotenoids and phytol. The mevalonate pathway, operating in the cytosol, gives rise to triterpenes, sterols, and most sesquiterpenes.

## C10-C20 isoprenoid biosynthesis, non-plant eukaryotes (module M00367, complete in this genome)
1) Dimethylallyl diphosphate + Isopentenyl diphosphate => Geranyl diphosphate. Dimethylallyl diphosphate + Isopentenyl diphosphate <=> Diphosphate + Geranyl diphosphate (R01658, EC 2.5.1.1). Catalysed by farnesyl diphosphate synthase: fdps (144519605); geranylgeranyl diphosphate synthase, type III: 144532620.
2) Geranyl diphosphate + Isopentenyl diphosphate => trans,trans-Farnesyl diphosphate. Geranyl diphosphate + Isopentenyl diphosphate <=> Diphosphate + trans,trans-Farnesyl diphosphate (R02003, EC 2.5.1.10). Catalysed by farnesyl diphosphate synthase: fdps; geranylgeranyl diphosphate synthase, type III: 144532620.
3) trans,trans-Farnesyl diphosphate + Isopentenyl diphosphate => Geranylgeranyl diphosphate. trans,trans-Farnesyl diphosphate + Isopentenyl diphosphate <=> Diphosphate + Geranylgeranyl diphosphate (R02061, EC 2.5.1.29). Catalysed by geranylgeranyl diphosphate synthase, type III: 144532620.

## Further reactions
- (S)-3-Hydroxy-3-methylglutaryl-CoA => (R)-Mevalonate. (R)-Mevalonate + CoA + 2 NADP+ <=> (S)-3-Hydroxy-3-methylglutaryl-CoA + 2 NADPH + 2 H+ (R02082, EC 1.1.1.34). Catalysed by hydroxymethylglutaryl-CoA reductase (NADPH): hmgcra (144517793), 144531447.
- (R)-Mevalonate => (R)-5-Phosphomevalonate. ATP + (R)-Mevalonate <=> ADP + (R)-5-Phosphomevalonate (R02245, EC 2.7.1.36). Catalysed by mevalonate kinase: mvk (144518190).
- trans,trans-Farnesyl diphosphate => ditrans,polycis-Polyprenyl diphosphate. trans,trans-Farnesyl diphosphate + n Isopentenyl diphosphate <=> ditrans,polycis-Polyprenyl diphosphate + n Diphosphate (R05556, EC 2.5.1.87). Catalysed by ditrans,polycis-polyprenyl diphosphate synthase: dhdds (144519325).
- trans,trans-Farnesyl diphosphate => S-Farnesyl protein. trans,trans-Farnesyl diphosphate + Protein-cysteine <=> S-Farnesyl protein + Diphosphate (R09844, EC 2.5.1.58). Catalysed by protein farnesyltransferase subunit beta: fntb (144533539).
- S-Farnesyl protein => Protein C-terminal S-farnesyl-L-cysteine. S-Farnesyl protein + H2O <=> Protein C-terminal S-farnesyl-L-cysteine + Peptide (R09845, EC 3.4.24.84). Catalysed by STE24 endopeptidase: zmpste24 (144535246); intramembrane prenyl-peptidase: rce1a (144534638).
- Protein C-terminal S-farnesyl-L-cysteine => Protein C-terminal S-farnesyl-L-cysteine methyl ester. S-Adenosyl-L-methionine + Protein C-terminal S-farnesyl-L-cysteine <=> S-Adenosyl-L-homocysteine + Protein C-terminal S-farnesyl-L-cysteine methyl ester (R04496, EC 2.1.1.100). Catalysed by protein-S-isoprenylcysteine O-methyltransferase: icmt (144520447).
- Farnesylcysteine => 2-trans,6-trans-Farnesal. Farnesylcysteine + Oxygen + H2O <=> 2-trans,6-trans-Farnesal + L-Cysteine + Hydrogen peroxide (R09562, EC 1.8.3.5, 1.8.3.6). Catalysed by prenylcysteine oxidase / farnesylcysteine lyase: pcyox1 (144531916).

## Modules complete in this genome
- C10-C20 isoprenoid biosynthesis, non-plant eukaryotes (M00367)
